# HIF-1 signaling pathway - Macaca nemestrina (pig-tailed macaque)
KEGG pathway mni04066
Organism: Macaca nemestrina (pig-tailed macaque) (Eukaryotes > Animals > Mammals > Primates)
Derived from the reference map by orthology, which does not show that the pathway is active here.
Class: Environmental Information Processing > Signal transduction

## Interactions and regulation (reference wiring, genes placed by orthology)
* IL6 activates IL6R.
* IL6R indirectly activates STAT3.
* STAT3 induces expression of HIF1A.
* IFNG activates IFNGR1/IFNGR2.
* IFNGR1/IFNGR2 indirectly activates RELA/NFKB1.
* RELA/NFKB1 induces expression of HIF1A.
* INS/EGF/IGF1 activates INSR group (INSR, EGFR, IGF1R, ERBB2).
* INSR group indirectly activates MAP2K1/MAP2K2 and PIK3CB group (PIK3CB, PIK3CD, PIK3CA, PIK3R1, PIK3R2, PIK3R3).
* MAP2K1/MAP2K2 activates MAPK1/MAPK3.
* MAPK1/MAPK3 activates MKNK2/MKNK1.
* MAPK1/MAPK3 inhibits EIF4EBP1.
* MKNK2/MKNK1 activates EIF4E2/EIF4E1B/EIF4E.
* EIF4EBP1 inhibits EIF4E2/EIF4E1B/EIF4E.
* PIK3CB group activates AKT3/AKT1/AKT2.
* AKT3/AKT1/AKT2 indirectly activates MTOR.
* MTOR activates RPS6KB2/RPS6KB1.
* MTOR inhibits EIF4EBP1.
* RPS6KB2/RPS6KB1 activates RPS6/105487991 [RP-S6e].
* Lipopolysaccharide activates TLR4.
* TLR4 indirectly activates RELA/NFKB1.
* The complex of VHL + RBX1 + ELOB + ELOC inhibits HIF1A by ubiquitination.
* Nitric oxide inhibits EGLN3/EGLN2/EGLN1.
* EGLN3/EGLN2/EGLN1 activates HIF1A.
* Oxygen activates EGLN3/EGLN2/EGLN1.
* Fe2+ activates EGLN3/EGLN2/EGLN1.
* The complex of ARNT + EP300/CREBBP + HIF1A induces expression of TIMP1, LTBR, EPO, 105469880 [TF], TFRC, VEGFA, FLT1, EGF, SERPINE1, ANGPT1/ANGPT2/ANGPT4, TEK, EDN1, NOS2, NOS3, HMOX1, NPPA, SLC2A1, PDK1, HK2 group (HK2, HK1, HKDC1, HK3), PFKL/PFKP/PFKM, GAPDH, ALDOC group (ALDOC, ALDOB, ALDOA, 105496960 [ALDO]), PGK1/PGK2/105489202 [PGK], PFKFB3, LDHC group (LDHC, LDHAL6A, LDHAL6B, LDHB, 105481728 [LDH], 105487039 [LDH], 105492683 [LDH]), BCL2, CDKN1A/CDKN1B and ENO3/ENO1/ENO2.
* Ascorbate activates EGLN3/EGLN2/EGLN1.
* 2-Oxoglutarate activates EGLN3/EGLN2/EGLN1.
* CYBB activates Superoxide.
* Superoxide activates PLCG1/PLCG2.
* PLCG1/PLCG2 activates Diacylglycerol and D-myo-Inositol 1,4,5-trisphosphate.
* Diacylglycerol activates PRKCA/PRKCB/PRKCG.
* PRKCA/PRKCB/PRKCG activates MTOR.
* PRKCA/PRKCB/PRKCG inhibits EGLN3/EGLN2/EGLN1.
* Calcium cation activates CAMK2G group (CAMK2G, CAMK2A, CAMK2D, CAMK2B).
* CAMK2G group activates EP300/CREBBP.
* PDK1 inhibits PDHA2/PDHA1/PDHB by phosphorylation.

## Genes
* 105481728: LOW QUALITY PROTEIN: L-lactate dehydrogenase A chain [K00016; EC 1.1.1.27]
* LDHC (105486981): L-lactate dehydrogenase C chain isoform X1 [K00016; EC 1.1.1.27]
* LDHAL6A (105486986): L-lactate dehydrogenase A-like 6A [K00016; EC 1.1.1.27]
* 105487039: LOW QUALITY PROTEIN: L-lactate dehydrogenase A chain [K00016; EC 1.1.1.27]
* LDHAL6B (105489495): L-lactate dehydrogenase A-like 6B [K00016; EC 1.1.1.27]
* LDHB (105492102): L-lactate dehydrogenase B chain isoform X1 [K00016; EC 1.1.1.27]
* 105492683: LOW QUALITY PROTEIN: L-lactate dehydrogenase A chain-like [K00016; EC 1.1.1.27]
* GAPDH (105484185): glyceraldehyde-3-phosphate dehydrogenase isoform X2 [K00134; EC 1.2.1.12]
* PDHA2 (105464213): pyruvate dehydrogenase E1 component subunit alpha, testis-specific form, mitochondrial [K00161; EC 1.2.4.1]
* PDHA1 (105478195): pyruvate dehydrogenase E1 component subunit alpha, somatic form, mitochondrial [K00161; EC 1.2.4.1]
* PDHB (105482923): pyruvate dehydrogenase E1 component subunit beta, mitochondrial [K00162; EC 1.2.4.1]
* HMOX1 (105493975): heme oxygenase 1 [K00510; EC 1.14.14.18]
* HK2 (105465311): hexokinase-2 [K00844; EC 2.7.1.1]
* HK1 (105466097): hexokinase-1 isoform X1 [K00844; EC 2.7.1.1]
* HKDC1 (105466098): putative hexokinase HKDC1 isoform X2 [K00844; EC 2.7.1.1]
* HK3 (105484072): hexokinase-3 [K00844; EC 2.7.1.1]
* PFKL (105472537): ATP-dependent 6-phosphofructokinase, liver type [K00850; EC 2.7.1.11]
* PFKP (105490824): ATP-dependent 6-phosphofructokinase, platelet type [K00850; EC 2.7.1.11]
* PFKM (105492929): ATP-dependent 6-phosphofructokinase, muscle type isoform X1 [K00850; EC 2.7.1.11]
* PIK3CB (105469947): phosphatidylinositol 4,5-bisphosphate 3-kinase catalytic subunit beta isoform isoform X1 [K00922; EC 2.7.1.153]
* PIK3CD (105478978): phosphatidylinositol 4,5-bisphosphate 3-kinase catalytic subunit delta isoform isoform X1 [K00922; EC 2.7.1.153]
* PIK3CA (105489973): phosphatidylinositol 4,5-bisphosphate 3-kinase catalytic subunit alpha isoform [K00922; EC 2.7.1.153]
* PGK1 (105464297): phosphoglycerate kinase 1 [K00927; EC 2.7.2.3]
* 105489202: phosphoglycerate kinase 1-like [K00927; EC 2.7.2.3]
* PGK2 (105490890): phosphoglycerate kinase 2 [K00927; EC 2.7.2.3]
* PFKFB3 (105494360): 6-phosphofructo-2-kinase/fructose-2, 6-bisphosphatase 3 isoform X1 [K01103; EC 2.7.1.105, 3.1.3.46]
* PLCG1 (105496357): 1-phosphatidylinositol 4,5-bisphosphate phosphodiesterase gamma-1 isoform X1 [K01116; EC 3.1.4.11]
* ALDOC (105476233): fructose-bisphosphate aldolase C [K01623; EC 4.1.2.13]
* ALDOB (105480985): fructose-bisphosphate aldolase B [K01623; EC 4.1.2.13]
* ALDOA (105482887): LOW QUALITY PROTEIN: fructose-bisphosphate aldolase A [K01623; EC 4.1.2.13]
* 105496960: LOW QUALITY PROTEIN: fructose-bisphosphate aldolase A-like [K01623; EC 4.1.2.13]
* ENO3 (105474378): beta-enolase [K01689; EC 4.2.1.11]
* ENO1 (105479191): alpha-enolase isoform X2 [K01689; EC 4.2.1.11]
* ENO2 (105484211): gamma-enolase [K01689; EC 4.2.1.11]
* BCL2 (105477002): apoptosis regulator Bcl-2 [K02161]
* NFKB1 (105486337): nuclear factor NF-kappa-B p105 subunit isoform X3 [K02580]
* PIK3R1 (105475205): phosphatidylinositol 3-kinase regulatory subunit alpha isoform X1 [K02649]
* PIK3R2 (105488082): LOW QUALITY PROTEIN: phosphatidylinositol 3-kinase regulatory subunit beta [K02649]
* PIK3R3 (105494953): LOW QUALITY PROTEIN: phosphatidylinositol 3-kinase regulatory subunit gamma [K02649]
* PRKCA (105469029): protein kinase C alpha type isoform X1 [K02677; EC 2.7.11.13]
* 105487991: small subunit ribosomal protein S6e [K02991]
* RPS6 (105489172): LOW QUALITY PROTEIN: 40S ribosomal protein S6 [K02991]
* LTBR (105484178): lymphotoxin beta receptor TNFR superfamily member 3 [K03159]
* EIF4E2 (105473911): eukaryotic translation initiation factor 4E type 2 isoform X1 [K03259]
* EIF4E1B (105480946): eukaryotic translation initiation factor 4E type 1B [K03259]
* EIF4E (105486387): eukaryotic translation initiation factor 4E isoform X1 [K03259]
* RBX1 (105464390): E3 ubiquitin-protein ligase RBX1 isoform X1 [K03868; EC 2.3.2.32]
* CUL2 (105495964): cullin 2 [K03870]
* VHL (105477690): von Hippel-Lindau disease tumor supressor [K03871]
* ELOC (105483576): elongin-C isoform X1 [K03872]
* ELOB (105467902): elongin-B [K03873]
* SERPINE1 (105492730): LOW QUALITY PROTEIN: plasminogen activator inhibitor 1 [K03982]
* EGF (105486254): pro-epidermal growth factor isoform X1 [K04357]
* EGFR (105493061): epidermal growth factor receptor isoform X1 [K04361; EC 2.7.10.1]
* MAP2K1 (105488275): dual specificity mitogen-activated protein kinase kinase 1 [K04368; EC 2.7.12.2]
* MAP2K2 (105485357): dual specificity mitogen-activated protein kinase kinase 2 isoform X1 [K04369; EC 2.7.12.2]
* MAPK1 (105480656): LOW QUALITY PROTEIN: mitogen-activated protein kinase 1 [K04371; EC 2.7.11.24]
* MAPK3 (105482882): mitogen-activated protein kinase 3 [K04371; EC 2.7.11.24]
* MKNK2 (105485925): MAP kinase-interacting serine/threonine-protein kinase 2 [K04372; EC 2.7.11.1]
* MKNK1 (105494969): MAP kinase-interacting serine/threonine-protein kinase 1 isoform X2 [K04372; EC 2.7.11.1]
* AKT3 (105474669): RAC-gamma serine/threonine-protein kinase isoform X1 [K04456; EC 2.7.11.1]
* AKT1 (105489842): RAC-alpha serine/threonine-protein kinase [K04456; EC 2.7.11.1]
* AKT2 (105495343): RAC-beta serine/threonine-protein kinase isoform X1 [K04456; EC 2.7.11.1]
* EP300 (105464388): histone acetyltransferase p300 [K04498; EC 2.3.1.48]
* CREBBP (105467854): CREB-binding protein isoform X1 [K04498; EC 2.3.1.48]
* CAMK2G (105466008): calcium/calmodulin-dependent protein kinase type II subunit gamma isoform X1 [K04515; EC 2.7.11.17]
* CAMK2A (105466870): calcium/calmodulin-dependent protein kinase type II subunit alpha isoform X1 [K04515; EC 2.7.11.17]
* CAMK2D (105486221): calcium/calmodulin-dependent protein kinase type II subunit delta isoform X5 [K04515; EC 2.7.11.17]
* CAMK2B (105494213): calcium/calmodulin-dependent protein kinase type II subunit beta isoform X1 [K04515; EC 2.7.11.17]
* INS (105469786): insulin isoform X1 [K04526]
* INSR (105487005): LOW QUALITY PROTEIN: insulin receptor [K04527; EC 2.7.10.1]
* IFNG (105473416): interferon gamma isoform X1 [K04687]
* RPS6KB2 (105469679): ribosomal protein S6 kinase beta-2 isoform X1 [K04688; EC 2.7.11.1]
* RPS6KB1 (105476846): ribosomal protein S6 kinase beta-1 isoform X1 [K04688; EC 2.7.11.1]
* STAT3 (105472413): signal transducer and activator of transcription 3 [K04692]
* RELA (105469585): transcription factor p65 isoform X1 [K04735]
* IL6R (105497972): LOW QUALITY PROTEIN: interleukin-6 receptor subunit alpha [K05055]
* ERBB2 (105472243): LOW QUALITY PROTEIN: receptor tyrosine-protein kinase erbB-2 [K05083; EC 2.7.10.1]
* IGF1R (105479398): insulin-like growth factor 1 receptor isoform X1 [K05087; EC 2.7.10.1]
* FLT1 (105490192): vascular endothelial growth factor receptor 1 isoform X1 [K05096; EC 2.7.10.1]
* TEK (105493864): angiopoietin-1 receptor isoform X1 [K05121; EC 2.7.10.1]
* IFNGR1 (105465687): interferon gamma receptor 1 [K05132]
* IFNGR2 (105472941): interferon gamma receptor 2 [K05133]
* IL6 (105475680): interleukin-6 isoform X1 [K05405]
* EPO (105498043): erythropoietin isoform X2 [K05437]
* VEGFA (105489557): vascular endothelial growth factor A isoform X1 [K05448]
* IGF1 (105493817): insulin-like growth factor I isoform X3 [K05459]
* ANGPT1 (105475992): angiopoietin-1 isoform X1 [K05465]
* ANGPT2 (105464176): angiopoietin-2 isoform X1 [K05466]
* ANGPT4 (105496121): angiopoietin-4 isoform X1 [K05467]
* PLCG2 (105491204): 1-phosphatidylinositol 4,5-bisphosphate phosphodiesterase gamma-2 isoform X1 [K05859; EC 3.1.4.11]
* TFRC (105470763): LOW QUALITY PROTEIN: transferrin receptor protein 1 [K06503]
* CDKN1B (105482108): cyclin-dependent kinase inhibitor 1B isoform X1 [K06624]
* CDKN1A (105474528): cyclin-dependent kinase inhibitor 1 [K06625]
* MTOR (105473151): LOW QUALITY PROTEIN: serine/threonine-protein kinase mTOR [K07203; EC 2.7.11.1]
* EIF4EBP1 (105476575): eukaryotic translation initiation factor 4E-binding protein 1 [K07205]
* SLC2A1 (105494864): solute carrier family 2, facilitated glucose transporter member 1 [K07299]
* HIF1A (105473669): hypoxia-inducible factor 1 alpha [K08268]
* EPAS1 (105464962): hypoxia-inducible factor 2 alpha [K09095]
* ARNT (105498242): aryl hydrocarbon receptor nuclear translocator [K09097]
* EGLN3 (105477953): egl nine homolog 3 [K09592; EC 1.14.11.29]
* EGLN2 (105495320): egl nine homolog 2 [K09592; EC 1.14.11.29]
* EGLN1 (105499175): egl nine homolog 1 isoform X1 [K09592; EC 1.14.11.29]
* TLR4 (105487117): toll-like receptor 4 precursor [K10160]
* PDK1 (105483232): pyruvate dehydrogenase (acetyl-transferring) kinase isozyme 1, mitochondrial isoform X1 [K12077; EC 2.7.11.2]
* NPPA (105473164): natriuretic peptides A isoform X1 [K12334]
* NOS2 (105476942): LOW QUALITY PROTEIN: nitric oxide synthase, inducible [K13241; EC 1.14.13.39]
* NOS3 (105474900): nitric oxide synthase, endothelial isoform X1 [K13242; EC 1.14.13.39]
* 105469880: serotransferrin [K14736]
* EDN1 (105482433): endothelin-1 [K16366]
* TIMP1 (105463896): metalloproteinase inhibitor 1 [K16451]
* PRKCB (105485029): protein kinase C beta type isoform X1 [K19662; EC 2.7.11.13]
* PRKCG (105497021): protein kinase C gamma type [K19663; EC 2.7.11.13]
* CYBB (105463247): NADPH oxidase 2 [K21421; EC 1.-.-.-]
